Organism: Dyella psychrodurans. Proteins placed by automatic annotation (unreviewed entries).

Sub-pathway: heme O from protoheme
Step 1 of 1: heme o synthase (EC 2.5.1.141). Genes: cyoE (DWU99_09360, A0A370X6D6)
  heme b + (2E,6E)-farnesyl diphosphate + H2O = Fe(II)-heme o + diphosphate [RHEA:28070]

Pathway: heme O biosynthesis (porphyrin-containing compound metabolism) in Dyella psychrodurans.
